A KEGG organism pathway
Organism: Micromonospora halotolerans (Prokaryotes > Bacteria > Actinomycetota > Micromonospora)
Derived from the reference map by orthology, which does not show that the pathway is active here.

## Reactions
1D-myo-Inositol 3-phosphate => myo-Inositol. 1D-myo-Inositol 3-phosphate + H2O <=> myo-Inositol + Orthophosphate (R01187, EC 3.1.3.25). Catalysed by myo-inositol-1(or 4)-monophosphatase: RMN56_03425, RMN56_25080.
1-Phosphatidyl-D-myo-inositol => Inositol 1-phosphate. 1-Phosphatidyl-D-myo-inositol + H2O <=> Inositol 1-phosphate + 1,2-Diacyl-sn-glycerol (R03332, EC 3.1.4.3). Catalysed by phospholipase C: RMN56_02010.
Inositol 1-phosphate => myo-Inositol. Inositol 1-phosphate + H2O <=> myo-Inositol + Orthophosphate (R01185, EC 3.1.3.25). Catalysed by myo-inositol-1(or 4)-monophosphatase: RMN56_03425, RMN56_25080.
myo-Inositol <=> 2,4,6/3,5-Pentahydroxycyclohexanone. myo-Inositol + NAD+ <=> 2,4,6/3,5-Pentahydroxycyclohexanone + NADH + H+ (R01183, EC 1.1.1.18). Catalysed by myo-inositol 2-dehydrogenase / D-chiro-inositol 1-dehydrogenase: RMN56_31700.
2,4,6/3,5-Pentahydroxycyclohexanone <=> 3D-3,5/4-Trihydroxycyclohexane-1,2-dione. 2,4,6/3,5-Pentahydroxycyclohexanone <=> 3D-3,5/4-Trihydroxycyclohexane-1,2-dione + H2O (R02782, EC 4.2.1.44). Catalysed by inosose dehydratase: RMN56_02240.
3D-3,5/4-Trihydroxycyclohexane-1,2-dione => 5-Deoxy-D-glucuronate. 3D-3,5/4-Trihydroxycyclohexane-1,2-dione + H2O <=> 5-Deoxy-D-glucuronate (R08603, EC 3.7.1.22). Catalysed by 3D-(3,5/4)-trihydroxycyclohexane-1,2-dione acylhydrolase (decyclizing): iolD (RMN56_02190).
5-Deoxy-D-glucuronate <=> 2-Deoxy-5-keto-D-gluconic acid (R08503, EC 5.3.1.30). Catalysed by 5-deoxy-glucuronate isomerase: iolB (RMN56_02195).
2-Deoxy-5-keto-D-gluconic acid => 2-Deoxy-5-keto-D-gluconic acid 6-phosphate. 2-Deoxy-5-keto-D-gluconic acid + ATP <=> 2-Deoxy-5-keto-D-gluconic acid 6-phosphate + ADP (R05661, EC 2.7.1.92). Catalysed by 5-dehydro-2-deoxygluconokinase: iolC (RMN56_02205).
3-Oxopropanoate => Acetyl-CoA. 3-Oxopropanoate + CoA + NAD+ <=> Acetyl-CoA + CO2 + NADH + H+ (R00705, EC 1.2.1.18, 1.2.1.27). Catalysed by malonate-semialdehyde dehydrogenase (acetylating) / methylmalonate-semialdehyde dehydrogenase: RMN56_28035, RMN56_22275.
3-Oxopropanoate => Acetyl-CoA. 3-Oxopropanoate + CoA + NADP+ <=> Acetyl-CoA + CO2 + NADPH + H+ (R00706, EC 1.2.1.18). Catalysed by malonate-semialdehyde dehydrogenase (acetylating) / methylmalonate-semialdehyde dehydrogenase: RMN56_28035, RMN56_22275.
Glycerone phosphate => D-Glyceraldehyde 3-phosphate. D-Glyceraldehyde 3-phosphate <=> Glycerone phosphate (R01015, EC 5.3.1.1). Catalysed by triosephosphate isomerase (TIM): tpiA (RMN56_21655).
myo-Inositol 4-phosphate => myo-Inositol. myo-Inositol 4-phosphate + H2O <=> myo-Inositol + Orthophosphate (R01186, EC 3.1.3.25). Catalysed by myo-inositol-1(or 4)-monophosphatase: RMN56_03425, RMN56_25080.
D-Glucose 6-phosphate <=> 1D-myo-Inositol 3-phosphate (R07324, EC 5.5.1.4). Catalysed by myo-inositol-1-phosphate synthase: RMN56_30650, RMN56_11820.
1D-chiro-Inositol <=> 1-Keto-D-chiro-inositol. 1D-chiro-Inositol + NAD+ <=> 1-Keto-D-chiro-inositol + NADH + H+ (R09951, EC 1.1.1.369). Catalysed by myo-inositol 2-dehydrogenase / D-chiro-inositol 1-dehydrogenase: RMN56_31700.

The pathway described above: Inositol phosphate metabolism - Micromonospora halotolerans
KEGG pathway mhaw00562
Class: Metabolism > Carbohydrate metabolism
